L-serine biosynthesis in Paenibacillus herberti

Class: Amino-acid biosynthesis. Proteins placed by automatic annotation (unreviewed entries).

Sub-pathway: L-serine from 3-phospho-D-glycerate
Step 1 of 3: phosphoglycerate dehydrogenase (EC 1.1.1.95); 2-oxoglutarate reductase (EC 1.1.1.399). Genes: CGZ75_08500 (A0A229P449)
  (2R)-3-phosphoglycerate + NAD(+) = 3-phosphooxypyruvate + NADH + H(+) [RHEA:12641]
  (R)-2-hydroxyglutarate + NAD(+) = 2-oxoglutarate + NADH + H(+) [RHEA:49612]
Step 2 of 3: phosphoserine transaminase (EC 2.6.1.52). Genes: serC (CGZ75_22785, A0A229NT02)
  O-phospho-L-serine + 2-oxoglutarate = 3-phosphooxypyruvate + L-glutamate [RHEA:14329]
  4-(phosphooxy)-L-threonine + 2-oxoglutarate = (R)-3-hydroxy-2-oxo-4-phosphooxybutanoate + L-glutamate [RHEA:16573]
